L-proline degradation into L-glutamate in Otus sunia

Class: Amino-acid degradation. Proteins placed by automatic annotation (unreviewed entries).

Sub-pathway: L-glutamate from L-proline
Step 2 of 2: L-glutamate gamma-semialdehyde dehydrogenase (EC 1.2.1.88). Genes: ENSOSUG00000005904.1 (A0A8C8E8L1)
  L-glutamate 5-semialdehyde + NAD(+) + H2O = L-glutamate + NADH + 2 H(+) [RHEA:30235]
